One subsystem of EMBL GEMs Mycobacterium moriokaense CIP105393, a genome-scale metabolic model of Mycobacterium moriokaense CIP105393: 4 reactions.
The model file names no subsystems; reactions are grouped by the subsystem or pathway that their identifiers have in BiGG, VMH, KEGG or MetaCyc, so a group may be only a fragment of its pathway.

1. Galactosyltransferase LPS O antigen biosynthesis
   Undecaprenyl phosphate + UDPgalactose → UMP + Undecaprenyl-diphosphate-galactose  (cytosol)

2. Rhamnosyl transferase LPS O antigen biosynthesis
   DTDP-L-rhamnose + Undecaprenyl-diphosphate-galactose → DTDP + H+ + Undecaprenyl-diphosphate-galactose-rhamnose  (cytosol)

3. Mannosyl transferase LPS O antigen biosynthesis
   GDP-D-mannose + Undecaprenyl-diphosphate-galactose-rhamnose → GDP + H+ + Undecaprenyl-diphosphate-galactose-rhamnose-mannose  (cytosol)

4. Abequosyl transferase LPS O antigen biosynthesis
   Undecaprenyl-diphosphate-galactose-rhamnose-mannose + CDP-abequose → CDP + H+ + Undecaprenyl diphosphate galactose-rhamnose-mannose-abequose  (cytosol)

Subsystem: Lipopolysaccharide Biosynthesis / Recycling